RNA processing > mRNA silencing > miRNA pathway > HYL1-interacting scaffold factor (CARP9)
Zostera marina, MapMan bin assignment (PLAZA 5.0)

Identifier: 16.9.2.4
Parent bin: RNA processing > mRNA silencing > miRNA pathway

Genes assigned to this bin (2):
- Zosma01g08960
- Zosma01g07280
